Histidine biosynthesis in Panacibacter ginsenosidivorans Gsoil1550

Genome GCF_007971225.1 (Bacteroidota); 11 of 11 orthologous groups present.

- PrsA, Phosphoribosylpyrophosphate synthetase (COG0462; EC 2.7.6.1): FRZ67_RS00495 (WP_147187653.1, 317 aa), FRZ67_RS18435 (WP_147191992.1, 323 aa)
- HisG, ATP phosphoribosyltransferase (COG0040; EC 2.4.2.17): FRZ67_RS22480 (WP_147192805.1, 296 aa)
- HisI2, Phosphoribosyl-ATP pyrophosphohydrolase (COG0140; EC 3.6.1.31): FRZ67_RS22005 (WP_147192719.1, 199 aa)
- HisI1, Phosphoribosyl-AMP cyclohydrolase (COG0139; EC 3.5.4.19): FRZ67_RS22005 (WP_147192719.1, 199 aa)
- HisA, Phosphoribosylformimino-5-aminoimidazole carboxamide ribonucleotide (ProFAR) isomerase (COG0106; EC 5.3.1.16): FRZ67_RS02430 (WP_147188017.1, 239 aa)
- HisF, Imidazole glycerol-phosphate, synthase subunit (COG0107; EC 4.3.2.10): FRZ67_RS02435 (WP_147188018.1, 271 aa)
- HisH, Imidazole glycerol-phosphate synthase, glutamine amidotransferase subunit (COG0118; EC 4.3.2.10): FRZ67_RS02420 (WP_147188015.1, 196 aa)
- HisB2, Imidazole glycerol-phosphate dehydratase (COG0131; EC 4.2.1.19): FRZ67_RS22505 (WP_147192809.1, 391 aa)
- HisB1/GmhB, Histidinol phosphatase, HAD superfamily (COG0241; EC 3.1.3.15): FRZ67_RS05025 (WP_147188492.1, 184 aa), FRZ67_RS22505 (WP_147192809.1, 391 aa)
- HIS2, Histidinol phosphatase, PHP family (COG1387; EC 3.1.3.15): FRZ67_RS07850 (WP_147189019.1, 552 aa)
- HisD, Histidinol dehydrogenase (COG0141; EC 1.1.1.23): FRZ67_RS05840 (WP_147188645.1, 444 aa), FRZ67_RS22485 (WP_147192806.1, 425 aa)
